Pathway: Fructose and mannose metabolism - Aestuariibaculum sp. YM273
KEGG pathway aest00051
Organism: Aestuariibaculum sp. YM273 (Prokaryotes > Bacteria > Bacteroidota > Aestuariibaculum)
Projected from a reference pathway through KEGG orthologs, so not all of it need apply to this organism.
Class: Metabolism > Carbohydrate metabolism

[GDP-Man biosynthesis, Fru-6P => GDP-Man (module M01000, complete in this genome)]
1. D-Fructose 6-phosphate <=> D-Mannose 6-phosphate. D-Mannose 6-phosphate <=> D-Fructose 6-phosphate (R00772, EC 5.3.1.8). Catalysed by mannose-6-phosphate isomerase: RBH94_01705.
2. D-Mannose 6-phosphate <=> D-Mannose 1-phosphate (R01818, EC 5.4.2.8). Catalysed by phosphomannomutase: glmM (RBH94_02095), glmM (RBH94_13075).
3. D-Mannose 1-phosphate => GDP-mannose. GTP + D-Mannose 1-phosphate <=> Diphosphate + GDP-mannose (R00885, EC 2.7.7.13). Catalysed by mannose-1-phosphate guanylyltransferase: RBH94_02980.

[GDP-L-Fuc biosynthesis, GDP-Man => GDP-L-Fuc (module M01016, complete in this genome)]
1. GDP-mannose => GDP-4-dehydro-6-deoxy-D-mannose. GDP-mannose <=> GDP-4-dehydro-6-deoxy-D-mannose + H2O (R00888, EC 4.2.1.47). Catalysed by GDPmannose 4,6-dehydratase: gmd (RBH94_05600).
2. GDP-4-dehydro-6-deoxy-D-mannose => GDP-L-fucose. GDP-L-fucose + NADP+ <=> GDP-4-dehydro-6-deoxy-D-mannose + NADPH + H+ (R05692, EC 1.1.1.271). Catalysed by GDP-L-fucose synthase: RBH94_05595.

[Further reactions]
D-Fructose => D-Fructose 6-phosphate. ATP + D-Fructose <=> ADP + D-Fructose 6-phosphate (R00760, EC 2.7.1.4). Catalysed by fructokinase: RBH94_02140, RBH94_12090.
D-Fructose 6-phosphate => D-Fructose 1,6-bisphosphate. ATP + D-Fructose 6-phosphate <=> ADP + D-Fructose 1,6-bisphosphate (R00756, EC 2.7.1.11). Catalysed by 6-phosphofructokinase 1: pfkA (RBH94_11295).
D-Fructose 1,6-bisphosphate => D-Fructose 6-phosphate. D-Fructose 1,6-bisphosphate + H2O <=> D-Fructose 6-phosphate + Orthophosphate (R00762, EC 3.1.3.11). Catalysed by fructose-1,6-bisphosphatase I: fbp (RBH94_06730).
D-Fructose 1,6-bisphosphate <=> D-Glyceraldehyde 3-phosphate. D-Fructose 1,6-bisphosphate <=> Glycerone phosphate + D-Glyceraldehyde 3-phosphate (R01068, EC 4.1.2.13). Catalysed by fructose-bisphosphate aldolase, class II: fbaA (RBH94_09425).
D-Glyceraldehyde 3-phosphate <=> Glycerone phosphate (R01015, EC 5.3.1.1). Catalysed by triosephosphate isomerase (TIM): tpiA (RBH94_11145).
D-Fructose 1-phosphate <=> Glycerone phosphate + D-Glyceraldehyde (R02568, EC 4.1.2.13). Catalysed by fructose-bisphosphate aldolase, class II: fbaA.
Fructan => D-Fructose. Fructan(n+1) + H2O <=> D-Fructose + Fructan(n) (R00879, EC 3.2.1.80). Catalysed by fructan beta-fructosidase: RBH94_12110.
L-Rhamnose <=> L-Rhamnulose (R02437, EC 5.3.1.14). Catalysed by L-rhamnose isomerase / sugar isomerase: RBH94_14950.
alpha-D-Glucose <=> D-Fructose (R00878, EC 5.3.1.5). Catalysed by xylose isomerase: xylA (RBH94_07655).
L-Fucose <=> L-Fuculose (R03163, EC 5.3.1.25, 5.3.1.3). Catalysed by L-fucose/D-arabinose isomerase: RBH94_09165.
L-Fuculose 1-phosphate => (S)-Lactaldehyde + Glycerone phosphate. L-Fuculose 1-phosphate <=> Glycerone phosphate + (S)-Lactaldehyde (R02262, EC 4.1.2.17). Catalysed by L-fuculose-phosphate aldolase: RBH94_14960.
D-Allose 6-phosphate <=> D-Allulose 6-phosphate (R09030, EC 5.3.1.6). Catalysed by ribose 5-phosphate isomerase B: rpiB (RBH94_05810).
L-Fucono-1,5-lactone => L-Fuconate. L-Fucono-1,5-lactone + H2O <=> L-Fuconate (R10689, EC 3.1.1.120). Catalysed by L-fucono-1,5-lactonase: RBH94_03340.
beta-L-Fucopyranose => L-Fucono-1,5-lactone. beta-L-Fucopyranose + NADP+ <=> L-Fucono-1,5-lactone + NADPH + H+ (R13105, EC 1.1.1.435). Catalysed by L-fucose dehydrogenase: RBH94_03335.

[Other genes on the map]
RBH94_03325: L-rhamnose mutarotase [K29028; EC 5.1.3.29]

[Modules complete in this genome]
GDP-L-Fuc biosynthesis, GDP-Man => GDP-L-Fuc (M01016)
GDP-Man biosynthesis, Fru-6P => GDP-Man (M01000)
